A KEGG organism pathway
Organism: Photobacterium piscicola (Prokaryotes > Bacteria > other Gammaproteobacteria > Photobacterium)
Projected from a reference pathway through KEGG orthologs, so not all of it need apply to this organism.
Only part of this genome's gene assignments is listed here.

[Reactions]
* 7-Methyl-3-oxo-6-octenoyl-CoA => 5-Methylhex-4-enoyl-CoA. 7-Methyl-3-oxo-6-octenoyl-CoA + CoA <=> 5-Methylhex-4-enoyl-CoA + Acetyl-CoA (R08091, EC 2.3.1.16). Catalysed by acetyl-CoA acyltransferase: fadA (ACJZU6_01790), fadI (ACJZU6_12005).
* (2E)-5-Methylhexa-2,4-dienoyl-CoA => 3-Hydroxy-5-methylhex-4-enoyl-CoA. (2E)-5-Methylhexa-2,4-dienoyl-CoA + H2O <=> 3-Hydroxy-5-methylhex-4-enoyl-CoA (R08093, EC 4.2.1.17). Catalysed by 3-hydroxyacyl-CoA dehydrogenase / enoyl-CoA hydratase / 3-hydroxybutyryl-CoA epimerase: fadJ (ACJZU6_12000); 3-hydroxyacyl-CoA dehydrogenase / enoyl-CoA hydratase / 3-hydroxybutyryl-CoA epimerase / enoyl-CoA isomerase: fadB (ACJZU6_01795).
* 3-Hydroxy-5-methylhex-4-enoyl-CoA => 5-Methyl-3-oxo-4-hexenoyl-CoA. 3-Hydroxy-5-methylhex-4-enoyl-CoA + NAD+ <=> 5-Methyl-3-oxo-4-hexenoyl-CoA + NADH + H+ (R08094, EC 1.1.1.35). Catalysed by 3-hydroxyacyl-CoA dehydrogenase / enoyl-CoA hydratase / 3-hydroxybutyryl-CoA epimerase: fadJ; 3-hydroxyacyl-CoA dehydrogenase / enoyl-CoA hydratase / 3-hydroxybutyryl-CoA epimerase / enoyl-CoA isomerase: fadB.
* 5-Methyl-3-oxo-4-hexenoyl-CoA => 3-Methylcrotonyl-CoA. 5-Methyl-3-oxo-4-hexenoyl-CoA + CoA <=> 3-Methylcrotonyl-CoA + Acetyl-CoA (R08095, EC 2.3.1.16). Catalysed by acetyl-CoA acyltransferase: fadA, fadI.
* cis-2-Methyl-5-isopropylhexa-2,5-dienoyl-CoA => 3-Hydroxy-2,6-dimethyl-5-methylene-heptanoyl-CoA. cis-2-Methyl-5-isopropylhexa-2,5-dienoyl-CoA + H2O <=> 3-Hydroxy-2,6-dimethyl-5-methylene-heptanoyl-CoA (R06411, EC 4.2.1.17). Catalysed by 3-hydroxyacyl-CoA dehydrogenase / enoyl-CoA hydratase / 3-hydroxybutyryl-CoA epimerase: fadJ; 3-hydroxyacyl-CoA dehydrogenase / enoyl-CoA hydratase / 3-hydroxybutyryl-CoA epimerase / enoyl-CoA isomerase: fadB.
* trans-2-Methyl-5-isopropylhexa-2,5-dienoyl-CoA => 3-Hydroxy-2,6-dimethyl-5-methylene-heptanoyl-CoA. trans-2-Methyl-5-isopropylhexa-2,5-dienoyl-CoA + H2O <=> 3-Hydroxy-2,6-dimethyl-5-methylene-heptanoyl-CoA (R06412, EC 4.2.1.17). Catalysed by 3-hydroxyacyl-CoA dehydrogenase / enoyl-CoA hydratase / 3-hydroxybutyryl-CoA epimerase: fadJ; 3-hydroxyacyl-CoA dehydrogenase / enoyl-CoA hydratase / 3-hydroxybutyryl-CoA epimerase / enoyl-CoA isomerase: fadB.

This pathway is Pinene, camphor and geraniol degradation - Photobacterium piscicola.
KEGG pathway ppil00907
Class: Metabolism > Metabolism of terpenoids and polyketides
